Organism: Arabidopsis thaliana
Source: MapMan bin assignment (MapMan store resource 532)

Genes assigned to this bin (2):
- NRPB5 (Eukaryotic rpb5 RNA polymerase subunit family protein)
- RPB5C (RNA polymerase II fifth largest subunit, C)

MapMan bin: RNA biosynthesis > DNA-dependent RNA polymerase complexes > RNA polymerase III complex > subunit NRPC5
Identifier: 15.1.3.5
Parent bin: RNA biosynthesis > DNA-dependent RNA polymerase complexes > RNA polymerase III complex
